S phase

Organism: Oryza punctata
Source: Plant Reactome R-OPU-9675781; GO: mitotic S phase (GO:0000084)

Inferred computationally, by protein orthology, from the curated rice pathway; names of forms and residue numbers follow that pathway's proteins.

Part of: Mitosis
Sub-pathways:
- Synthesis of DNA

Participating genes (sub-pathways included) (30): FEN1, MCM7, OPUNC01G06460, OPUNC01G09230, OPUNC01G09530, OPUNC01G19210, OPUNC01G37330, OPUNC02G31760, OPUNC02G33160, OPUNC02G33620, OPUNC03G02040, OPUNC03G34010, OPUNC04G19820, OPUNC04G20840, OPUNC05G02790, OPUNC05G03920, OPUNC05G16470, OPUNC05G17820, OPUNC06G14290, OPUNC06G23380, OPUNC07G10050, OPUNC08G08060, OPUNC10G12470, OPUNC11G01400, OPUNC11G05130, OPUNC11G11490, OPUNC11G14470, OPUNC12G01490, OPUNC12G04590, OPUNC12G06740